Organism: Mycolicibacterium neoaurum VKM Ac-1815D. Proteins placed by automatic annotation (unreviewed entries).

Member: phosphoenolpyruvate carboxykinase (GTP) (EC 4.1.1.32). Genes: pckG (D174_02810, V5X6F7)
  oxaloacetate + GTP = phosphoenolpyruvate + GDP + CO2 [RHEA:10388]
Member: fructose-bisphosphatase (EC 3.1.3.11). Genes: glpX (D174_21450, V5XEV2)
  beta-D-fructose 1,6-bisphosphate + H2O = beta-D-fructose 6-phosphate + phosphate [RHEA:11064]
Member: glucose-6-phosphate isomerase (EC 5.3.1.9). Genes: pgi (D174_22555, V5XFF3)
  alpha-D-glucose 6-phosphate = beta-D-fructose 6-phosphate [RHEA:11816]
Member: triose-phosphate isomerase (EC 5.3.1.1). Genes: tpiA (D174_13210, V5XBT7)
  D-glyceraldehyde 3-phosphate = dihydroxyacetone phosphate [RHEA:18585]
Member: pyruvate carboxylase (EC 6.4.1.1). Genes: D174_10880 (V5XB77)
  hydrogencarbonate + pyruvate + ATP = oxaloacetate + ADP + phosphate + H(+) [RHEA:20844]

Pathway: gluconeogenesis (carbohydrate biosynthesis) in Mycolicibacterium neoaurum VKM Ac-1815D.
